Organism: Beta vulgaris subsp. vulgaris
Source: MapMan bin assignment (MapMan store resource 534)

Genes assigned to this bin (1):
- bv6_140210_fnnk

MapMan bin: Protein biosynthesis > translation elongation > eEF5 poly-P/G elongation factor activity > regulatory eEF5 hypusination > deoxyhypusine synthase
Identifier: 17.4.3.2.1
Parent bin: Protein biosynthesis > translation elongation > eEF5 poly-P/G elongation factor activity > regulatory eEF5 hypusination
